A KEGG organism pathway
Organism: Camellia sinensis (tea plant) (Eukaryotes > Plants > Eudicots > Tea family)
The steps and any description are KEGG's general ones. This genome's genes are matched to them by orthology.

Genes
* 114256391: light-harvesting complex II chlorophyll a/b binding protein 2 [K08913]
* 114258508: light-harvesting complex I chlorophyll a/b binding protein 4 [K08910]
* 114265239: light-harvesting complex II chlorophyll a/b binding protein 3 [K08914]
* LHCB5 (114267048): light-harvesting complex II chlorophyll a/b binding protein 5 [K08916]
* LHCA5 (114270321): light-harvesting complex I chlorophyll a/b binding protein 5 [K08911]
* 114270379: light-harvesting complex II chlorophyll a/b binding protein 1 [K08912]
* 114270380: light-harvesting complex II chlorophyll a/b binding protein 1 [K08912]
* 114274414: light-harvesting complex II chlorophyll a/b binding protein 4 [K08915]
* 114278429: light-harvesting complex II chlorophyll a/b binding protein 7 [K14172]
* 114283189: light-harvesting complex II chlorophyll a/b binding protein 6 [K08917]
* 114287480: light-harvesting complex II chlorophyll a/b binding protein 4 [K08915]
* 114297152: light-harvesting complex II chlorophyll a/b binding protein 1 [K08912]
* 114297307: light-harvesting complex II chlorophyll a/b binding protein 1 [K08912]
* 114299811: light-harvesting complex II chlorophyll a/b binding protein 1 [K08912]
* 114299812: light-harvesting complex II chlorophyll a/b binding protein 1 [K08912]
* 114309077: light-harvesting complex II chlorophyll a/b binding protein 1 [K08912]
* 114312646: light-harvesting complex I chlorophyll a/b binding protein 2 [K08908]
* 114315113: light-harvesting complex I chlorophyll a/b binding protein 4 [K08910]
* LHCA3 (114316608): light-harvesting complex I chlorophyll a/b binding protein 3 [K08909]
* LHCA6 (114319169): light-harvesting complex I chlorophyll a/b binding protein 2 [K08908]
* 114319654: light-harvesting complex II chlorophyll a/b binding protein 6 [K08917]
* 114321910: light-harvesting complex II chlorophyll a/b binding protein 3 [K08914]
* LHCA1 (114323457): light-harvesting complex I chlorophyll a/b binding protein 1 [K08907]
* 114323703: light-harvesting complex II chlorophyll a/b binding protein 3 [K08914]

Name of this pathway: Photosynthesis - antenna proteins - Camellia sinensis (tea plant)
KEGG pathway csin00196
Class: Metabolism > Energy metabolism

The chlorophyll-binding subunits of photosystems I and II are internal antenna light-harvesting proteins of oxygenic photosynthesis. The antenna proteins that exist in phycobilisomes in cyanobacteria and light-harvesting chlorophyll protein complexes in green plants act as peripheral antenna systems, enabling more efficient absorption of light energy.

Related pathways
* Photosynthesis
